Cell wall organisation > cellulose > cellulose-hemicellulose network assembly > regulatory protein (COB)
Miscanthus sinensis, MapMan bin assignment (PLAZA 5.0)

Identifier: 21.1.2.2
Parent bin: Cell wall organisation > cellulose > cellulose-hemicellulose network assembly

Genes assigned to this bin (18):
- Misin01G060300
- Misin01G060400
- Misin01G319100
- Misin01G319200
- Misin01G390300
- Misin02G064900
- Misin02G065000
- Misin02G308100
- Misin02G308200
- Misin02G373500
- Misin03G298800
- Misin03G298900
- Misin04G305500
- Misin04G355300
- Misin04G355400
- Misin04G405800
- Misin11G158800
- Misin12G165800
